A KEGG organism pathway
Organism: Dietzia sp. JS16-p6b (Prokaryotes > Bacteria > Actinomycetota > Dietzia)
The steps and any description are KEGG's general ones. This genome's genes are matched to them by orthology.

## Reaction sequence 1
1) alpha-D-Glucose => alpha-D-Glucose 6-phosphate. Polyphosphate + alpha-D-Glucose <=> Polyphosphate + alpha-D-Glucose 6-phosphate (R02189, EC 2.7.1.63). Catalysed by polyphosphate glucokinase: CT688_07595.
2) alpha-D-Glucose 6-phosphate <=> D-Fructose 6-phosphate (R13199, EC 5.3.1.9). Catalysed by glucose-6-phosphate isomerase: CT688_11490.
3) D-Fructose 6-phosphate => D-Fructose 1,6-bisphosphate. ATP + D-Fructose 6-phosphate <=> ADP + D-Fructose 1,6-bisphosphate (R00756, EC 2.7.1.11). Catalysed by ATP-dependent phosphofructokinase / diphosphate-dependent phosphofructokinase: CT688_09475.
4) D-Fructose 1,6-bisphosphate <=> Glycerone phosphate + D-Glyceraldehyde 3-phosphate (R01068, EC 4.1.2.13). Catalysed by fructose-bisphosphate aldolase, class II: CT688_14290.
5) Glycerone phosphate <=> D-Glyceraldehyde 3-phosphate. D-Glyceraldehyde 3-phosphate <=> Glycerone phosphate (R01015, EC 5.3.1.1). Catalysed by triosephosphate isomerase (TIM): CT688_08280.
6) D-Glyceraldehyde 3-phosphate <=> 3-Phospho-D-glyceroyl phosphate. D-Glyceraldehyde 3-phosphate + Orthophosphate + NAD+ <=> 3-Phospho-D-glyceroyl phosphate + NADH + H+ (R01061, EC 1.2.1.12). Catalysed by glyceraldehyde 3-phosphate dehydrogenase (phosphorylating): gap (CT688_08290).
7) 3-Phospho-D-glyceroyl phosphate <=> 3-Phospho-D-glycerate. ATP + 3-Phospho-D-glycerate <=> ADP + 3-Phospho-D-glyceroyl phosphate (R01512, EC 2.7.2.3). Catalysed by phosphoglycerate kinase: pgk (CT688_08285).
8) 3-Phospho-D-glycerate <=> 2-Phospho-D-glycerate. 2-Phospho-D-glycerate <=> 3-Phospho-D-glycerate (R01518, EC 5.4.2.11). Catalysed by 2,3-bisphosphoglycerate-dependent phosphoglycerate mutase: gpmA (CT688_13695).
9) 2-Phospho-D-glycerate <=> Phosphoenolpyruvate. 2-Phospho-D-glycerate <=> Phosphoenolpyruvate + H2O (R00658, EC 4.2.1.11). Catalysed by enolase 1/2/3: CT688_10850.
10) Phosphoenolpyruvate => Pyruvate. ATP + Pyruvate <=> ADP + Phosphoenolpyruvate (R00200, EC 2.7.1.40). Catalysed by pyruvate kinase: CT688_01315, pyk (CT688_06920).

## Reaction sequence 2
1) Oxaloacetate => Phosphoenolpyruvate. GTP + Oxaloacetate <=> GDP + Phosphoenolpyruvate + CO2 (R00431, EC 4.1.1.32). Catalysed by phosphoenolpyruvate carboxykinase (GTP): CT688_14885. Alternatively: ITP + Oxaloacetate <=> IDP + Phosphoenolpyruvate + CO2 (R00726, EC 4.1.1.32). Catalysed by phosphoenolpyruvate carboxykinase (GTP): CT688_14885.
2) Phosphoenolpyruvate <=> 2-Phospho-D-glycerate. Reaction R00658 (CT688_10850), as in step 9 of reaction sequence 1.
3) 2-Phospho-D-glycerate <=> 3-Phospho-D-glycerate. Reaction R01518 (gpmA), as in step 8 of reaction sequence 1.
4) 3-Phospho-D-glycerate <=> 3-Phospho-D-glyceroyl phosphate. Reaction R01512 (pgk), as in step 7 of reaction sequence 1.
5) 3-Phospho-D-glyceroyl phosphate <=> D-Glyceraldehyde 3-phosphate. Reaction R01061 (gap), as in step 6 of reaction sequence 1.
6) D-Glyceraldehyde 3-phosphate <=> Glycerone phosphate. Reaction R01015 (CT688_08280), as in step 5 of reaction sequence 1.
7) Glycerone phosphate + D-Glyceraldehyde 3-phosphate <=> D-Fructose 1,6-bisphosphate. Reaction R01068 (CT688_14290), as in step 4 of reaction sequence 1.
8) D-Fructose 1,6-bisphosphate => D-Fructose 6-phosphate. D-Fructose 1,6-bisphosphate + H2O <=> D-Fructose 6-phosphate + Orthophosphate (R00762, EC 3.1.3.11). Catalysed by fructose-1,6-bisphosphatase II: glpX (CT688_10175).

## Reaction sequence 3
1) Pyruvate + Thiamin diphosphate => 2-(alpha-Hydroxyethyl)thiamine diphosphate. Pyruvate + Thiamin diphosphate <=> 2-(alpha-Hydroxyethyl)thiamine diphosphate + CO2 (R00014, EC 1.2.4.1). Catalysed by pyruvate dehydrogenase E1 component: aceE (CT688_06020), CT688_00825.
2) 2-(alpha-Hydroxyethyl)thiamine diphosphate + Enzyme N6-(lipoyl)lysine <=> [Dihydrolipoyllysine-residue acetyltransferase] S-acetyldihydrolipoyllysine + Thiamin diphosphate (R03270, EC 1.2.4.1). Catalysed by pyruvate dehydrogenase E1 component: aceE, CT688_00825.
3) [Dihydrolipoyllysine-residue acetyltransferase] S-acetyldihydrolipoyllysine <=> Acetyl-CoA + Enzyme N6-(dihydrolipoyl)lysine. Acetyl-CoA + Enzyme N6-(dihydrolipoyl)lysine <=> CoA + [Dihydrolipoyllysine-residue acetyltransferase] S-acetyldihydrolipoyllysine (R02569, EC 2.3.1.12). Catalysed by pyruvate dehydrogenase E2 component (dihydrolipoyllysine-residue acetyltransferase): sucB (CT688_06205).
  Alternative to steps 1-3: Pyruvate => Acetyl-CoA. Pyruvate + CoA + NAD+ <=> Acetyl-CoA + CO2 + NADH + H+ (R00209, EC 1.2.1.104). Catalysed by pyruvate dehydrogenase E1 component: aceE, CT688_00825; dihydrolipoyl dehydrogenase: lpdA (CT688_13905); pyruvate dehydrogenase E2 component (dihydrolipoyllysine-residue acetyltransferase): sucB. Alternatively: 2 Reduced ferredoxin + Acetyl-CoA + CO2 + 2 H+ <=> 2 Oxidized ferredoxin + Pyruvate + CoA (R01196, EC 1.2.7.11). Catalysed by 2-oxoglutarate/2-oxoacid ferredoxin oxidoreductase subunit beta: CT688_02575.
4) Enzyme N6-(dihydrolipoyl)lysine <=> Enzyme N6-(lipoyl)lysine. Enzyme N6-(dihydrolipoyl)lysine + NAD+ <=> Enzyme N6-(lipoyl)lysine + NADH + H+ (R07618, EC 1.8.1.4). Catalysed by dihydrolipoyl dehydrogenase: lpdA.

## Further reactions
  beta-D-Glucose => beta-D-Glucose 6-phosphate. Polyphosphate + beta-D-Glucose <=> Polyphosphate + beta-D-Glucose 6-phosphate (R02187, EC 2.7.1.63). Catalysed by polyphosphate glucokinase: CT688_07595.
  alpha-D-Glucose 6-phosphate <=> beta-D-Glucose 6-phosphate (R02739, EC 5.3.1.9). Catalysed by glucose-6-phosphate isomerase: CT688_11490.
  alpha-D-Glucose 6-phosphate <=> beta-D-Fructose 6-phosphate (R02740, EC 5.3.1.9). Catalysed by glucose-6-phosphate isomerase: CT688_11490.
  D-Fructose 6-phosphate <=> D-Fructose 1,6-bisphosphate. Diphosphate + D-Fructose 6-phosphate <=> Orthophosphate + D-Fructose 1,6-bisphosphate (R00764, EC 2.7.1.90). Catalysed by ATP-dependent phosphofructokinase / diphosphate-dependent phosphofructokinase: CT688_09475.
  Pyruvate <=> Phosphoenolpyruvate. ATP + Pyruvate + H2O <=> AMP + Phosphoenolpyruvate + Orthophosphate (R00199, EC 2.7.9.2). Catalysed by pyruvate, water dikinase: CT688_14555.
  Acetate => Acetyl-CoA. ATP + Acetate + CoA <=> AMP + Diphosphate + Acetyl-CoA (R00235, EC 6.2.1.1). Catalysed by acetyl-CoA synthetase: CT688_03540, CT688_12025, CT688_13435, acs (CT688_02500).
  Acetaldehyde <=> Acetate. Acetaldehyde + NAD+ + H2O <=> Acetate + NADH + H+ (R00710, EC 1.2.1.3). Catalysed by aldehyde dehydrogenase (NAD+): CT688_12075, CT688_04800, CT688_14905.
  Acetaldehyde <=> Acetate. Acetaldehyde + NADP+ + H2O <=> Acetate + NADPH + H+ (R00711, EC 1.2.1.-). Catalysed by aldehyde dehydrogenase: CT688_01135.
  (S)-Lactate <=> Pyruvate. (S)-Lactate + NAD+ <=> Pyruvate + NADH + H+ (R00703, EC 1.1.1.27). Catalysed by L-lactate dehydrogenase: CT688_04200.
  Ethanol <=> Acetaldehyde. Ethanol + NADP+ <=> Acetaldehyde + NADPH + H+ (R00746, EC 1.1.1.2). Catalysed by alcohol dehydrogenase (NADP+): CT688_00530.
  Ethanol <=> Acetaldehyde. Ethanol + NAD+ <=> Acetaldehyde + NADH + H+ (R00754, EC 1.1.1.1). Catalysed by alcohol dehydrogenase, propanol-preferring: CT688_16240, CT688_10390, CT688_01075.

Name of this pathway: Glycolysis / Gluconeogenesis - Dietzia sp. JS16-p6b
KEGG pathway diz00010
Class: Metabolism > Carbohydrate metabolism

Glycolysis is the process of converting glucose into pyruvate and generating small amounts of ATP (energy) and NADH (reducing power). It is a central pathway that produces important precursor metabolites: six-carbon compounds of glucose-6P and fructose-6P and three-carbon compounds of glycerone-P, glyceraldehyde-3P, glycerate-3P, phosphoenolpyruvate, and pyruvate. Acetyl-CoA, another important precursor metabolite, is produced by oxidative decarboxylation of pyruvate. When the enzyme genes of this pathway are examined in completely sequenced genomes, the reaction steps of three-carbon compounds from glycerone-P to pyruvate form a conserved core module, which is found in almost all organisms and which sometimes contains operon structures in bacterial genomes. Gluconeogenesis is a synthesis pathway of glucose from noncarbohydrate precursors. It is essentially a reversal of glycolysis with minor variations of alternative paths.

## Modules complete in this genome
  Glycolysis, core module involving three-carbon compounds (M00002)
  Gluconeogenesis, oxaloacetate => fructose-6P (M00003)
  Glycolysis (Embden-Meyerhof pathway), glucose => pyruvate (M00001)
  Pyruvate oxidation, pyruvate => acetyl-CoA (M00307)
